Isopentenyl diphosphate biosynthesis via DXP pathway in Butyrivibrio fibrisolvens

Class: Isoprenoid biosynthesis. Proteins placed by automatic annotation (unreviewed entries).

Sub-pathway: isopentenyl diphosphate from 1-deoxy-D-xylulose 5-phosphate
Step 1 of 6: 1-deoxy-D-xylulose-5-phosphate reductoisomerase (EC 1.1.1.267). Genes: dxr (CPT75_10465, A0A317G4V4)
  2-C-methyl-D-erythritol 4-phosphate + NADP(+) = 1-deoxy-D-xylulose 5-phosphate + NADPH + H(+) [RHEA:13717]
Step 2 of 6: 2-C-methyl-D-erythritol 4-phosphate cytidylyltransferase (EC 2.7.7.60). Genes: ispD (CPT75_08355, A0A317G3A1), ispD (CPT75_20035, A0A317G582)
  2-C-methyl-D-erythritol 4-phosphate + CTP + H(+) = 4-CDP-2-C-methyl-D-erythritol + diphosphate [RHEA:13429]
Step 3 of 6: 4-(cytidine 5'-diphospho)-2-C-methyl-D-erythritol kinase (EC 2.7.1.148). Genes: ispE (CPT75_07875, A0A317G0N5)
  4-CDP-2-C-methyl-D-erythritol + ATP = 4-CDP-2-C-methyl-D-erythritol 2-phosphate + ADP + H(+) [RHEA:18437]
Step 4 of 6: 2-C-methyl-D-erythritol 2,4-cyclodiphosphate synthase (EC 4.6.1.12). Genes: ispF (CPT75_10185, A0A317G1R0)
  4-CDP-2-C-methyl-D-erythritol 2-phosphate = 2-C-methyl-D-erythritol 2,4-cyclic diphosphate + CMP [RHEA:23864]
Step 5 of 6: (E)-4-hydroxy-3-methylbut-2-enyl-diphosphate synthase (flavodoxin) (EC 1.17.7.3). Genes: ispG (CPT75_10475, A0A317G2X2)
  (2E)-4-hydroxy-3-methylbut-2-enyl diphosphate + oxidized [flavodoxin] + H2O + 2 H(+) = 2-C-methyl-D-erythritol 2,4-cyclic diphosphate + reduced [flavodoxin] [RHEA:43604]
Step 6 of 6: 4-hydroxy-3-methylbut-2-enyl diphosphate reductase (EC 1.17.7.4). Genes: ispH (CPT75_11755, A0A317G4W2)
  isopentenyl diphosphate + 2 oxidized [2Fe-2S]-[ferredoxin] + H2O = (2E)-4-hydroxy-3-methylbut-2-enyl diphosphate + 2 reduced [2Fe-2S]-[ferredoxin] + 2 H(+) [RHEA:24488]
  dimethylallyl diphosphate + 2 oxidized [2Fe-2S]-[ferredoxin] + H2O = (2E)-4-hydroxy-3-methylbut-2-enyl diphosphate + 2 reduced [2Fe-2S]-[ferredoxin] + 2 H(+) [RHEA:24825]
